PERK regulates gene expression

Organism: Plasmodium falciparum
Source: Reactome R-PFA-381042; GO: PERK-mediated unfolded protein response (GO:0036499)

Inferred computationally, by protein orthology, from the curated human pathway; names of forms and residue numbers follow that pathway's proteins.

References, PMID: 18038217, 18436705, 18048764, 17956313

Parent pathway: Unfolded Protein Response (UPR)

Steps in order:

1. Dimerization of PERK
Equation: 2 Homologues of EIF2AK3 => PERK dimer
Compartment: endoplasmic reticulum membrane
Where:
  Homologues of EIF2AK3 = any of EIF2AK3 (PK4), eIK2(30-1116)
  PERK dimer = complex of 2 Homologues of EIF2AK3
References, PMID: 11907036, 17956313
Next: step 2

2. EIF2AK3 (PERK) phosphorylates EIF2S1 (eIF2-alpha)Phosphorylation of eIF2-alpha by PERK
Equation: ATP + EIF2S1:EIF2S2:EIF2S3 => p-S52-EIF2S1:EIF2S2:EIF2S3 + ADP
Compartment: cytosol
Catalysed by: PERK dimer [endoplasmic reticulum membrane], protein serine/threonine kinase activity (EC 2.7.11.-)
Where:
  EIF2S1:EIF2S2:EIF2S3 = complex of eIF2alpha, EIF2S2 (PF3D7_1010600), EIF2S3 (PF3D7_1410600)
  p-S52-EIF2S1:EIF2S2:EIF2S3 = complex of EIF2S2 (PF3D7_1010600), phospho-eIF2alpha, EIF2S3 (PF3D7_1410600)
  phospho-eIF2alpha: with O-phospho-L-serine at 52
References, PMID: 18664456, 10026192, 12370288, 11907036, 16288713, 17956313

Genes (5): PF3D7_1010600, PF3D7_1410600, PK4, eIF2alpha, eIK2